Carbohydrates and related molecules in Salinicola socius SMB35
Subsystem of EMBL GEMs Salinicola socius SMB35, a genome-scale metabolic model of Salinicola socius SMB35. It holds 9 reactions and 5 genes.
The model file names no subsystems; reactions are grouped by the subsystem or pathway that their identifiers have in BiGG, VMH, KEGG or MetaCyc, so a group may be only a fragment of its pathway.

reaction | equation | compartment | EC | gene rule | PMID
Aldehyde dehydrogenase  propanal  NAD | H2O + Nicotinamide adenine dinucleotide + Propanal => 2 H+ + Nicotinamide adenine dinucleotide - reduced + Propionate (n-C3:0) | cytosol | - | WP_075569008.1 | -
FORAMD | H2O + Formamide => Formate + Ammonium | cytosol | 3.5.1.49 | WP_083941387.1 | -
Galactarate dehydratase | D Galactarate => H2O + 5 Dehydro 4 deoxy D glucarate | cytosol | 4.2.1.42 | WP_075571213.1 | -
5 dehydro 4 deoxyglucarate aldolase | 5 Dehydro 4 deoxy D glucarate => Pyruvate + 2 Hydroxy 3 oxopropanoate | cytosol | 4.1.2.20 | - | -
2 hydroxy 3 oxopropionate reductase  NAD | (R)-Glycerate + Nicotinamide adenine dinucleotide <=> H+ + Nicotinamide adenine dinucleotide - reduced + 2 Hydroxy 3 oxopropanoate | cytosol | 1.1.1, 1.1.1.60 | - | -
Glucarate dehydratase | D-Glucarate => H2O + 5 Dehydro 4 deoxy D glucarate | cytosol | 4.2.1.40 | WP_075569049.1 | -
Gluconokinase | ATP + D Gluconate => 6-Phospho-D-gluconate + ADP + H+ | cytosol | 2.7.1.12 | - | -
Inositol catabolic reactions  lumped | ATP + 2-Inosose => ADP + Dihydroxyacetone phosphate + 2 H+ + Malonate semialdehyde | cytosol | - | - | -
Maltodextrin glucosidase  dextrin | 2 H2O + Dextrin => 2 D-Glucose | cytosol | - | WP_075569800.1 | -

Genes: WP_075569008.1, WP_083941387.1, WP_075571213.1, WP_075569049.1, WP_075569800.1